Gluconeogenesis in Propionibacterium freudenreichii subsp. shermanii CIRM-BIA1

Class: Carbohydrate biosynthesis. Proteins placed by automatic annotation (unreviewed entries).

Member: glucose-6-phosphate isomerase (EC 5.3.1.9). Genes: PPA2131 (PFREUD_04290, D7GIP1)
  alpha-D-glucose 6-phosphate = beta-D-fructose 6-phosphate [RHEA:11816]
Member: triose-phosphate isomerase (EC 5.3.1.1). Genes: tpi1 (PFREUD_15110, D7GEP9), tpi2 (PFREUD_22460, D7GGT8)
  D-glyceraldehyde 3-phosphate = dihydroxyacetone phosphate [RHEA:18585]
